A KEGG organism pathway
Organism: Idiomarina piscisalsi (Prokaryotes > Bacteria > other Gammaproteobacteria > Idiomarina)
Derived from the reference map by orthology, which does not show that the pathway is active here.

## Reactions
UDP-alpha-D-galactose <=> UDP-glucose. UDP-glucose <=> UDP-alpha-D-galactose (R00291, EC 5.1.3.2). Catalysed by UDP-glucose 4-epimerase: CEW91_09900.
D-Tagatose 6-phosphate <=> D-Tagatose 1,6-bisphosphate. D-Tagatose 6-phosphate + ATP <=> D-Tagatose 1,6-bisphosphate + ADP (R03236, EC 2.7.1.11). Catalysed by 6-phosphofructokinase 1: CEW91_09530.
D-Tagatose 6-phosphate <=> D-Tagatose 1,6-bisphosphate. CTP + D-Tagatose 6-phosphate <=> CDP + D-Tagatose 1,6-bisphosphate (R03237, EC 2.7.1.11). Catalysed by 6-phosphofructokinase 1: CEW91_09530.
D-Tagatose 6-phosphate <=> D-Tagatose 1,6-bisphosphate. UTP + D-Tagatose 6-phosphate <=> UDP + D-Tagatose 1,6-bisphosphate (R03238, EC 2.7.1.11). Catalysed by 6-phosphofructokinase 1: CEW91_09530.
D-Tagatose 6-phosphate <=> D-Tagatose 1,6-bisphosphate. ITP + D-Tagatose 6-phosphate <=> IDP + D-Tagatose 1,6-bisphosphate (R03239, EC 2.7.1.11). Catalysed by 6-phosphofructokinase 1: CEW91_09530.
D-Glucose 1-phosphate <=> UDP-glucose. UTP + D-Glucose 1-phosphate <=> Diphosphate + UDP-glucose (R00289, EC 2.7.7.9). Catalysed by UTP--glucose-1-phosphate uridylyltransferase: galU (CEW91_08875).
D-Glucose 1-phosphate <=> alpha-D-Glucose 6-phosphate (R00959, EC 5.4.2.2). Catalysed by phosphoglucomutase: CEW91_05415.

The pathway described above: Galactose metabolism - Idiomarina piscisalsi
KEGG pathway ipi00052
Class: Metabolism > Carbohydrate metabolism
